DTDP-L-rhamnose biosynthesis in Caldichromatium japonicum

Class: Carbohydrate biosynthesis. Proteins placed by automatic annotation (unreviewed entries).

Member: dTDP-4-dehydrorhamnose 3,5-epimerase (EC 5.1.3.13). Genes: rfbC (GWK36_12410, A0A6G7VF55)
  dTDP-4-dehydro-6-deoxy-alpha-D-glucose = dTDP-4-dehydro-beta-L-rhamnose [RHEA:16969]
Member: dTDP-4-dehydrorhamnose reductase (EC 1.1.1.133). Genes: rfbD (GWK36_12415, A0A6G7VFC4)
  dTDP-beta-L-rhamnose + NADP(+) = dTDP-4-dehydro-beta-L-rhamnose + NADPH + H(+) [RHEA:21796]
